Cell division > mitochondrion/peroxisome binary fission
Manihot esculenta, MapMan bin assignment (MapMan store resource 540)

Identifier: 13.6
Parent bin: Cell division
Child terms with annotated genes: Cell division > mitochondrion/peroxisome binary fission > dynamin-like protein (DRP3) (3); Cell division > mitochondrion/peroxisome binary fission > DRP3-recruiting factor (FIS1) (2); Cell division > mitochondrion/peroxisome binary fission > fission factor (PMD) (2); Cell division > mitochondrion/peroxisome binary fission > regulatory GTPase (MIRO) (3); Cell division > mitochondrion/peroxisome binary fission > mitochondrion fission (5); Cell division > mitochondrion/peroxisome binary fission > peroxisome fission (5)

Cell division > mitochondrion/peroxisome binary fission > dynamin-like protein (DRP3) (3):
- LOC110610916 (dynamin-related protein 3A)
- LOC110619247 (dynamin-related protein 3A)
- LOC110625381 (dynamin-related protein 3A)

Cell division > mitochondrion/peroxisome binary fission > DRP3-recruiting factor (FIS1) (2):
- LOC110619300 (mitochondrial fission 1 protein A)
- LOC110622166 (mitochondrial fission 1 protein A)

Cell division > mitochondrion/peroxisome binary fission > fission factor (PMD) (2):
- LOC110608719 (peroxisomal and mitochondrial division factor 2)
- LOC110600433 (peroxisomal and mitochondrial division factor 2)

Cell division > mitochondrion/peroxisome binary fission > regulatory GTPase (MIRO) (3):
LOC110614524, LOC110620829, LOC110622832

Cell division > mitochondrion/peroxisome binary fission > mitochondrion fission (5):
- manes.04g001700
- LOC110619514 (clustered mitochondria protein)
- manes.09g052000
- manes.09g052100
- LOC110625491 (mitochondrial fission protein ELM1)

Cell division > mitochondrion/peroxisome binary fission > peroxisome fission (5):
LOC110611184, LOC110614628, LOC110615828, LOC110616912, manes.05g039800
